Type II secretion/Type IV pili in Pluralibacter gergoviae FB2

Genome GCF_000757785.1 (Gammaproteobacteria); 12 of 27 orthologous groups present.

- GspE, Type II secretion system/type IV pilus assembly ATPase GspE/PulE/PilB (COG2804): LG71_RS24015 (WP_043085984.1, 461 aa)
- GspF, Type II secretion system/type IV pilus membrane platform protein GspF/PulF/PilC (COG1459): LG71_RS24020 (WP_043086787.1, 388 aa)
- GspL, Type II secretion system/type IV pilus alignment protein GspL/PulL/PilM (COG4972): LG71_RS02870 (WP_043081181.1, 245 aa)
- GspM, Type II secretion system/type IV pilus alignment protein GspM/PulM/PilN (COG3166): LG71_RS02865 (WP_043081180.1, 179 aa)
- GspO, Type II secretion system/type IV prepilin peptidase GspO/PulO/PilD (COG1989): LG71_RS02640 (WP_043081138.1, 158 aa)
- GspO, Type II secretion system/type IV prepilin peptidase GspO/PulO/PilD (COG2165): LG71_RS09010 (WP_043082196.1, 156 aa)
- GspS, Type II secretion system pilotin GspS/PulS/OutS/YacC (COG6002): LG71_RS23905 (WP_043085966.1, 115 aa)
- ComE, Type II secretion system/DNA uptake membrane channel ComE/HofQ (COG4796): LG71_RS02850 (WP_043081179.1, 409 aa)
- PulJ, Type II secretion system protein PulJ/XcpW (COG4795): LG71_RS09015 (WP_043082197.1, 186 aa)
- PilA, Type IV pilus major pilin PilA (COG4969): LG71_RS24010 (WP_043085983.1, 145 aa)
- PilT, Type IV pilus retraction ATPase PilT/PilU (COG2805): LG71_RS08425 (WP_043082077.1, 326 aa)
- PilV, Type IV pilus minor pilin/pseudopilin PilV (COG4967): LG71_RS09025 (WP_043082200.1, 106 aa)
Not found in this genome: EpsS (COG6003), FimT (COG4970), GspC (COG3031), GspD (COG1450), GspN (COG6001), PilO (COG3167), FimV (COG3170), PilE (COG4968), PilF (COG3063), PilJ (COG6004), PilW (COG4966), PilX (COG4726), PilY1 (COG3419), PilX2 (COG6006), PilY2 (COG6005)
